Reactions with no subsystem in unclassified Intestinimonas (metagenomic species pangenome msp_1652) (part 1 of 2)
Subsystem of Gut microbiome atlas model msp_1652, a genome-scale metabolic model of unclassified Intestinimonas (metagenomic species pangenome msp_1652). It holds 287 reactions.

reaction | equation | compartment | EC | gene rule | PMID
rxn00067: CoA:NAD+ oxidoreductase | NADH + H+ + CoA-disulfide => NAD + 2 CoA | cytosol | 1.8.1.14 | - | -
rxn00106: Triphosphate phosphohydrolase | Phosphate + PPi => H2O + Triphosphate | cytosol | 3.6.1.25, 3.6.1.1 | - | -
rxn00104: ATP:polyphosphate phosphotransferase | ADP + H+ + Triphosphate => ATP + PPi | cytosol | 2.7.4.1 | - | -
rxn00137: Adenosine 3',5'-bisphosphate 3'(2')-phosphohydrolase | H2O + Adenosine 3-5-bisphosphate => Phosphate + AMP + H+ | cytosol | 3.1.3.7 | - | -
rxn00144: 2,3-Diaminopropionate ammonia-lyase | H2O + H+ + 2,3-Diaminopropionate => 2 NH3 + Pyruvate | cytosol | 4.3.1.15 | - | -
rxn00950: Cystathionine L-homocysteine-lyase (deaminating) | H2O + Cystathionine <=> NH3 + Pyruvate + Homocysteine | cytosol | 4.4.1.8 | - | -
rxn01645: L-2,4-Diaminobutanoate:pyruvate aminotransferase | Pyruvate + L-2,4-Diaminobutyrate <=> L-Alanine + L-Aspartate4-semialdehyde | cytosol | 2.6.1.46 | - | -
rxn02875: N-Acetylmuramoyl-Ala amidohydrolase | H2O + N-Acetylmuramoyl-Ala <=> L-Alanine + N-Acetyl-D-muramoate | cytosol | 3.5.1.28 | - | -
rxn09521: g-glutamyltransferase | L-Alanine + GSH <=> Cys-Gly + 5-L-Glutamyl-L-alanine | cytosol | 2.3.2.2 | - | -
rxn14346: N-Acetylmuramoyl-Ala amidohydrolase | H2O + N-Acetylmuramoyl-Ala <=> L-Alanine + N-Acetylmuramate | cytosol | 3.5.1.28 | - | -
Biomass_Bacteria | 54.613 H2O + 59.98 ATP + 0.001787 NAD + 4.5e-05 NADH + 0.000335 NADPH + 0.000112 NADP + 0.000168 CoA + 0.01128 NH3 + 0.000223 FAD + 0.000223 Pyridoxal phosphate + 0.000223 S-Adenosyl-L-methionine + 0.000279 Acetyl-CoA + 0.2557 L-Glutamate + 0.000223 Heme + 0.003008 Mn2+ + 0.5953 Glycine + 0.003008 Zn2+ + 0.4991 L-Alanine + 0.2091 GTP + 0.3334 L-Lysine + 0.2342 L-Aspartate + 0.000223 GSH + 0.00376 Sulfate + 0.2874 L-Arginine + 0.1298 CTP + 0.2557 L-Glutamine + 0.2097 L-Serine + 0.000223 TPP + 0.003008 Cu2+ + 0.1493 L-Methionine + 0.1401 UTP + 0.004512 Ca2+ + 0.05523 L-Tryptophan + 0.18 L-Phenylalanine + 0.134 L-Tyrosine + 3.1e-05 Malonyl-CoA + 9.8e-05 Succinyl-CoA + 0.08899 L-Cysteine + 0.000223 Tetrahydrofolate + 0.004512 Cl- + 0.4378 L-Leucine + 0.02481 dATP + 0.03327 Putrescine + 0.0921 L-Histidine + 0.000223 5-10-Methylenetetrahydrofolate + 0.2148 L-Proline + 0.2342 L-Asparagine + 0.003008 Co2+ + 0.4119 L-Valine + 0.2465 L-Threonine + 0.000223 10-Formyltetrahydrofolate + 0.000223 Chorismate + 0.000223 Riboflavin + 0.02561 dGTP + 0.007519 Mg + 0.006744 Spermidine + 0.2823 L-Isoleucine + 0.000223 5-Methyltetrahydrofolate + 0.02561 dCTP + 0.02481 TTP + 0.000223 Siroheme + 5.5e-05 Bactoprenyl diphosphate + 0.006767 Fe2+ + 0.006767 fe3 + 0.001345 two linked disacharide tripeptide murein units (uncrosslinked, middle of chain) + 0.000605 two disacharide linked murein units, tripeptide crosslinked tetrapeptide (A2pm->D-ala) (middle of chain) + 0.005381 two linked disacharide tetrapeptide murein units (uncrosslinked, middle of chain) + 0.005448 two disacharide linked murein units, tetrapeptide corsslinked tetrapeptide (A2pm->D-ala) (middle of chain) + 0.000673 three disacharide linked murein units (tetrapeptide crosslinked tetrapeptide (A2pm->D-ala) & tetrapeptide corsslinked tetrapeptide (A2pm->D-ala)) (middle of chain) => 59.81 ADP + 58.8062 Phosphate + 0.7498 PPi + 59.81 H+ + Biomass | cytosol | - | - | -
rxn02185: 2-Acetolactate pyruvate-lyase (carboxylating) | TPP + ALCTT <=> Pyruvate + 2-Hydroxyethyl-ThPP | cytosol | 2.2.1.6 | - | -
rxn05938 | CoA + Pyruvate + Oxidizedferredoxin => CO2 + Acetyl-CoA + H+ + Reducedferredoxin | cytosol | 1.2.7.1 | - | -
rxn06673: Acetyl-CoA:carbon-dioxide ligase (ADP-forming) | Acetyl-CoA + Carboxybiotin-carboxyl-carrier protein => Malonyl-CoA + Holo-[carboxylase] | cytosol | 6.4.1.2 | - | -
rxn06672: biotin-carboxyl-carrier-protein:carbon-dioxide ligase (ADP-forming) | ATP + H2CO3 + Holo-[carboxylase] <=> ADP + Phosphate + H+ + Carboxybiotin-carboxyl-carrier protein | cytosol | 6.3.4.14 | - | -
rxn12676: Enoyl-CoA hydratase/aldolase | H2O + 4-Coumaroyl-CoA <=> Acetyl-CoA + p-Hydroxybenzaldehyde | cytosol | - | - | -
rxn13207: 4-hydroxybenzoyl-CoA formation | H2O + NAD + CoA + 4-Coumaroyl-CoA <=> NADH + Acetyl-CoA + H+ + 4-hydroxybenoyl-CoA | cytosol | - | - | -
rxn13208: 4-hydroxybenzoate formation | H2O + 4-hydroxybenoyl-CoA <=> CoA + H+ + 4-Hydroxybenzoate | cytosol | - | - | -
rxn12239: 4-hydroxy-benzyl-alcohol dehydrogenase | NAD + 4-Hydroxy-benzylalcohol <=> NADH + H+ + p-Hydroxybenzaldehyde | cytosol | - | - | -
rxn05760: L-Glutamate:ferredoxin oxidoreductase (transaminating) | 2 L-Glutamate + Oxidizedferredoxin <=> 2-Oxoglutarate + L-Glutamine + 2 H+ + Reducedferredoxin | cytosol | 1.4.7.1 | - | -
rxn02339: 4-Hydroxy-L-glutamate:2-oxoglutarate aminotransferase | 2-Oxoglutarate + 4-Hydroxy-L-glutamate <=> L-Glutamate + 4-Hydroxy-2-oxoglutarate | cytosol | 2.6.1.23, 2.6.1.1 | - | -
rxn02792: (5-Glutamyl)-peptide:amino-acid 5-glutamyltransferase | L-Glutamate + H+ + L-3-Cyanoalanine => H2O + CO2 + gamma-Glutamyl-3-aminopropiononitrile | cytosol | 2.3.2.2 | - | -
rxn06528: (5-Glutamyl)-peptide:amino-acid 5-glutamyltransferase | H2O + R-S-Glutathione <=> L-Glutamate + R-S-Alanylglycine | cytosol | 2.3.2.2 | - | -
rxn05794: Oxalosuccinate:NADP+ oxidoreductase (decarboxylating) | NADPH + CO2 + 2-Oxoglutarate => NADP + 2 H+ + Oxalosuccinate | cytosol | 1.1.1.42 | - | -
rxn05939: 2-oxoglutarate synthase (rev) | CO2 + H+ + Succinyl-CoA + Reducedferredoxin <=> CoA + 2-Oxoglutarate + Oxidizedferredoxin | cytosol | 1.2.7.3 | - | -
rxn11732 | NADH + 2-Oxoglutarate + H+ => NAD + 2-Hydroxyglutarate | cytosol | 1.1.1.95 | - | -
rxn05759: Reduced ferredoxin:H+ oxidoreductase | 2 Oxidizedferredoxin + H2 => 2 H+ + 2 Reducedferredoxin | cytosol | 1.12.7.2 | - | -
rxn05940: 2-oxobutanoate:ferredoxin 2-oxidoreductase (CoA-propionylating) | CoA + 2-Oxobutyrate + Oxidizedferredoxin <=> CO2 + H+ + Propionyl-CoA + Reducedferredoxin | cytosol | 1.2.7.1, 1.2.7.2 | - | -
rxn07193: 3-(indol-3-yl)pyruvate:ferredoxin oxidoreductase | CO2 + H+ + S-2-(Indol-3-yl)acetyl-CoA + Reducedferredoxin => CoA + Indolepyruvate + Oxidizedferredoxin | cytosol | 1.2.7.8 | - | -
rxn10951: PDH2 | CoA + Pyruvate + FMN + H+ => CO2 + Acetyl-CoA + FMNH2 | cytosol | 1.2.7.1 | - | -
rxn11007: TMDSf | 5-10-Methylenetetrahydrofolate + dUMP + FMNH2 <=> FMN + Tetrahydrofolate + dTMP | cytosol | 2.1.1.45 | - | -
rxn09498: glycine-cleavage system (lipoamide) irreversible, mitochondrial | Tetrahydrofolate + S-aminomethyldihydrolipoamide <=> NH3 + 5-10-Methylenetetrahydrofolate + Dihydrolipoamide | cytosol | 2.1.2.10 | - | -
rxn00909: 5-Methyltetrahyfrofolate:(acceptor) oxidoreductase | 5-10-Methylenetetrahydrofolate + FADH2 <=> FAD + 5-Methyltetrahydrofolate | cytosol | 1.5.1.20, 1.7.99.5 | - | -
rxn06459: 5,10-Methylenetetrahydrofolate:tRNA-UpsiC | 5-10-Methylenetetrahydrofolate + FADH2 + tRNA UpsiC => FAD + Tetrahydrofolate + tRNA TpsiC | cytosol | 2.1.1.74 | - | -
rxn13147: Hypothetical enzyme | H2O + Pyruvate + Glyceraldehyde3-phosphate => Phosphate + CO2 + 1-Deoxy-D-xylulose | cytosol | - | - | -
rxn10816: thiazole synthesis from xylulose | L-Tyrosine + L-Cysteine + 1-Deoxy-D-xylulose => H2O + CO2 + NH3 + Pyruvate + 2 H+ + 4-Methyl-5--2-hydroxyethyl-thiazole + 4-Hydroxy-benzylalcohol | cytosol | - | - | -
rxn90005 | Pyruvate + TTP <=> Phosphoenolpyruvate + dTDP | cytosol | 2.7.1.40 | - | -
rxn00460: UTP:pyruvate O2-phosphotransferase | UDP + Phosphoenolpyruvate => Pyruvate + UTP | cytosol | 2.7.1.40 | - | -
rxn00556: UTP:D-fructose-6-phosphate 1-phosphotransferase | UTP + D-fructose-6-phosphate => UDP + D-fructose-1,6-bisphosphate | cytosol | 2.7.1.11 | - | -
rxn01347: UTP:Sedoheptulose 7-phosphate 1-phosphotransferase | UTP + Sedoheptulose7-phosphate => UDP + Sedoheptulose 1,7-bisphosphate | cytosol | 2.7.1.11 | - | -
rxn09486: UDP-N-acetylglucosamine diphosphorylase | UTP + N-Acetyl-D-glucosamine1-phosphate <=> PPi + UDP-N-acetyl-D-galactosamine | cytosol | 2.7.7.23 | - | -
rxn09340: UDP-N-acetyl-D-galactosamine pyrophosphohydrolase (periplasm) | H2O + UDP-N-acetyl-D-galactosamine => UMP + N-Acetyl-D-galactosamine 1-phosphate | cytosol | 3.6.1.45 | - | -
rxn03902: UDPMurAc(oyl-L-Ala-D-gamma-Glu-L-Lys-D-Ala-D-Ala):undecaprenyl- | Undecaprenylphosphate + UDP-N-acetylmuramoyl-L-alanyl-D-glutamyl-L-lysyl-D-alanyl-D-alanine <=> UMP + N-acetylmuramoyl-L-alanyl-D-glutamyl-L-lysyl-D-alanyl-D-alanine-diphosphoundecaprenol | cytosol | 2.7.8.13 | - | -
rxn03405: UDP-N-acetylglucosamine-N-acetylmuramyl-(pentapeptide)pyrophosphoryl-undecaprenol N-acetylglucosamine transferase | UDP-N-acetylglucosamine + N-acetylmuramoyl-L-alanyl-D-glutamyl-L-lysyl-D-alanyl-D-alanine-diphosphoundecaprenol <=> UDP + Undecaprenyl-diphospho-N-acetylmuramoyl-(N-acetylglucosamine)-L-alanyl-D-glutamyl-L-lysyl-D-alanyl-D-alanine | cytosol | 2.4.1.227 | - | -
rxn03406: Undecaprenyl-diphospho-N-acetylmuramoyl-(N-acetylglucosamine)- | ATP + NH3 + Undecaprenyl-diphospho-N-acetylmuramoyl-(N-acetylglucosamine)-L-alanyl-D-glutamyl-L-lysyl-D-alanyl-D-alanine => ADP + Phosphate + H+ + Undecaprenyl-diphospho-N-acetylmuramoyl-(N-acetylglucosamine)-L-alanyl-D-glutaminyl-L-lysyl-D-alanyl-D-alanine | cytosol | 6.3.1.2 | - | -
rxn03194: (S)-2-Aceto-2-hydroxybutanoate pyruvate-lyase (carboxylating) | 2-Oxobutyrate + 2-Hydroxyethyl-ThPP => TPP + 2-Aceto-2-hydroxybutanoate | cytosol | 2.2.1.6 | - | -
rxn04676: D-xylulose-5-phosphate:thiamin diphosphate | TPP + D-Xylulose5-phosphate <=> Glyceraldehyde3-phosphate + 2-(1,2-Dihydroxyethyl)-TPP | cytosol | 2.2.1.1, 2.2.1.3 | - | -
rxn04678: D-Sedoheptulose-7-phosphate:thiamin diphosphate | TPP + Sedoheptulose7-phosphate <=> ribose-5-phosphate + 2-(1,2-Dihydroxyethyl)-TPP | cytosol | 2.2.1.1 | - | -
rxn09632: thiamin diphosphatase, extracellular | 2 H2O + TPP => 2 Phosphate + 2 H+ + Thiamin | cytosol | 3.1.3.2 | - | -
rxn00231: Acetamide amidohydrolase | H2O + Acetamide => NH3 + Acetate | cytosol | 3.5.1.4 | - | -
rxn00547: ATP:D-fructose 6-phosphotransferase | ATP + D-Fructose => ADP + D-fructose-6-phosphate | cytosol | 2.7.1.1, 2.7.1.4 | - | -
rxn00554: CTP:D-fructose-6-phosphate 1-phosphotransferase | CTP + D-fructose-6-phosphate => CDP + D-fructose-1,6-bisphosphate | cytosol | 2.7.1.11 | - | -
rxn00557: ITP:D-fructose-6-phosphate 1-phosphotransferase | ITP + D-fructose-6-phosphate => IDP + D-fructose-1,6-bisphosphate | cytosol | 2.7.1.11 | - | -
rxn02043: ITP:D-hexose 6-phosphotransferase | ITP + D-Hexose <=> IDP + D-Hexose 6-phosphate | cytosol | 2.7.1.1 | - | -
rxn00558: D-Glucose-6-phosphate ketol-isomerase | D-glucose-6-phosphate <=> D-fructose-6-phosphate | cytosol | 5.3.1.9 | - | -
rxn00635: ITP:D-hexose 6-phosphotransferase | ITP + D-Fructose => D-fructose-6-phosphate + IDP | cytosol | 2.7.1.1 | - | -
rxn00955: S-(5-deoxy-D-ribos-5-yl)-L-homocysteine homocysteine-lyase | H2O + S-Ribosylhomocysteine => D-Ribose + Homocysteine | cytosol | 4.4.1.21 | - | -
rxn01683: N-D-ribosylpurine ribohydrolase | H2O + Nebularine <=> D-Ribose + Purine | cytosol | 3.2.2.1 | - | -
rxn01684: Purine nucleoside:orthophosphate ribosyltransferase | Phosphate + H+ + Nebularine <=> Purine + Ribose 1-phosphate | cytosol | 2.4.2.1 | - | -
rxn00976: ITP:D-hexose 6-phosphotransferase | ITP + D-Mannose => IDP + D-mannose-6-phosphate | cytosol | 2.7.1.1 | - | -
rxn01020: Carbamoyl-phosphate:putrescine carbamoyltransferase | Putrescine + Carbamoylphosphate => Phosphate + 2 H+ + N-Carbamoylputrescine | cytosol | 2.1.3.6 | - | -
rxn01228: Lactose 6-phosphate galactohydrolase | H2O + Lactose-6-phosphate => Phosphate + H+ + LACT | cytosol | 3.2.1.23 | - | -
rxn00816: Lactose galactohydrolase | H2O + LACT => D-Glucose + Galactose | cytosol | 3.2.1.108, 3.2.1.23 | - | -
rxn00518: ITP:D-hexose 6-phosphotransferase | D-Glucose + ITP => D-glucose-6-phosphate + IDP | cytosol | 2.7.1.1 | - | -
rxn08129: Amylomaltase (maltohexaose) | Maltose + Maltohexaose <=> D-Glucose + Maltoheptaose | cytosol | 2.4.1.25 | - | -
rxn09978: beta-glucosidase (methyl-alpha-D-glucoside) | H2O + alpha-Methyl-D-glucoside <=> D-Glucose + Methanol | cytosol | 3.2.1.21 | - | -
rxn09979: beta-glucosidase | H2O + beta-Methylglucoside <=> D-Glucose + Methanol | cytosol | 3.2.1.21 | - | -
rxn06196: Protein-L-glutamate-O4-methyl-ester acylhydrolase | H2O + Protein glutamate methyl ester <=> H+ + Methanol + Protein glutamate | cytosol | 3.1.1.61 | - | -
rxn06195: S-Adenosyl-L-methionine:protein-L-glutamate O-methyltransferase | S-Adenosyl-L-methionine + Protein glutamate => S-Adenosyl-homocysteine + Protein glutamate methyl ester | cytosol | 2.1.1.80 | - | -
rxn02776: S-Adenosyl-L-methionine:uroporphyrin-III C-methyltransferase | 2 S-Adenosyl-L-methionine + 2 H+ + Uroporphyrin III <=> 2 S-Adenosyl-homocysteine + Sirohydrochlorin | cytosol | 2.1.1.107 | - | -
rxn09557: uroporphyrinogen methyltransferase | 2 S-Adenosyl-L-methionine + UroporphyrinogenIII <=> 2 S-Adenosyl-homocysteine + 4 H+ + Sirohydrochlorin | cytosol | 2.1.1.107 | - | -
rxn14328: S-adenosyl-L-methionine:dTDP-3-amino-3,4,6-trideoxy-D-glucoseN-methyltransferase (dTDP-D-desosamine-forming) | 2 S-Adenosyl-L-methionine + dTDP-3-amino-3,4,6-trideoxy-D-glucose <=> 2 S-Adenosyl-homocysteine + dTDP-alpha-D-desosamine | cytosol | 2.1.1.- | - | -
rxn12221: sirohydrochlorin ferrochelatase | Fe2+ + Sirohydrochlorin <=> 2 H+ + Siroheme | cytosol | - | - | -
rxn08582: aldose-1-epimerase | beta D-Galactose <=> Galactose | cytosol | 5.1.3.3 | - | -
rxn01259: Isomaltose 6-alpha-D-glucanohydrolase | H2O + Brachiose => 2 D-Glucose | cytosol | 3.2.1.10 | - | -
rxn01346: CTP:Sedoheptulose 7-phosphate 1-phosphotransferase | CTP + Sedoheptulose7-phosphate => CDP + Sedoheptulose 1,7-bisphosphate | cytosol | 2.7.1.11 | - | -
rxn01348: ITP:Sedoheptulose 7-phosphate 1-phosphotransferase | ITP + Sedoheptulose7-phosphate => IDP + Sedoheptulose 1,7-bisphosphate | cytosol | 2.7.1.11 | - | -
rxn01442: ITP:D-hexose 6-phosphotransferase | ITP + GLUM => IDP + D-Glucosamine phosphate | cytosol | 2.7.1.1 | - | -
rxn01503: succinyl-CoA:3-hydroxy-3-methylglutarate CoA-transferase | Succinyl-CoA + Meglutol <=> Succinate + HMG-CoA | cytosol | 2.8.3.13 | - | -
rxn01892: CTP:N-acylneuraminate cytidylyltransferase | CTP + N-Acylneuraminate => PPi + CMP-N-acylneuraminate | cytosol | 2.7.7.43 | - | -
rxn02042: ATP:D-hexose 6-phosphotransferase | ATP + D-Hexose => ADP + D-Hexose 6-phosphate | cytosol | 2.7.1.1 | - | -
rxn02046: D-O-Phosphoserine phosphohydrolase | H2O + D-O-Phosphoserine => Phosphate + H+ + D-Serine | cytosol | 3.1.3.3 | - | -
rxn02057: ATP:D-hexose 6-phosphotransferase | ATP + Sorbitol => ADP + Sorbitol 6-phosphate | cytosol | 2.7.1.1 | - | -
rxn02059: ITP:D-hexose 6-phosphotransferase | ITP + Sorbitol => IDP + Sorbitol 6-phosphate | cytosol | 2.7.1.1 | - | -
rxn02195: 3'-Ribonucleotide phosphohydrolase | H2O + 3'-Ribonucleotide => Phosphate + H+ + Ribonucleoside | cytosol | 3.1.3.6 | - | -
rxn02454: Nucleoside-2',3'-cyclic-phosphate 3'-nucleotidohydrolase | H2O + 2',3'-Cyclic nucleotide => Nucleoside 3'-phosphate | cytosol | 3.1.4.16 | - | -
rxn02581: Galactosylglycerol galactohydrolase | H2O + Galactosylglycerol => Glycerol + Galactose | cytosol | 3.2.1.23 | - | -
rxn02822: Digalactosylceramide galactohydrolase | H2O + Digalactosylceramide => Galactose + Cerebroside | cytosol | 3.2.1.22 | - | -
rxn02922: Trihexosylceramide N-acetylhexosaminohydrolase | H2O + Globoside => N-Acetyl-D-chondrosamine + Trihexosylceramide | cytosol | 3.2.1.52 | - | -
rxn02990: (S)-4-Amino-5-oxopentanoate:NADP+ 5-oxidoreductase | NADP + Phosphate + L-Glutamate1-semialdehyde <=> NADPH + L-Glutamyl 1-phosphate | cytosol | 1.2.1.41 | - | -
rxn03264: ATP:L-methione S-adenosyltransferase | H2O + ATP + Selenomethionine <=> Phosphate + PPi + Se-Adenosylselenomethionine | cytosol | 2.5.1.6 | - | -
rxn03282 | NAD + 5beta-Cholestane-3alpha,7alpha,26-triol <=> NADH + H+ + 3alpha,7alpha-Dihydroxy-5beta-cholestan-26-al | cytosol | 1.1.1.1 | - | -
rxn03374: Selenocystathionine Lysteine-lyase (deaminating) | H2O + Selenocystathionine <=> NH3 + 2-Oxobutyrate + Selenocysteine | cytosol | 4.4.1.1 | - | -
rxn03409: Undecaprenyl-diphospho-N-acetylmuramoyl-(N-acetylglucosamine)- | ATP + NH3 + Undecaprenyl-diphospho-N-acetylmuramoyl--N-acetylglucosamine-L-ala-D-glu-meso-2-6-diaminopimeloyl-D-ala-D-ala => ADP + Phosphate + H+ + Undecaprenyl-diphospho-N-acetylmuramoyl-(N-acetylglucosamine)-L-alanyl-D-glutaminyl-meso-2,6-diaminopimeloyl-D-alanyl-D-alanine | cytosol | 6.3.1.2 | - | -
rxn03462: Gal-beta1->3GalNAc-beta1->4Gal-beta1->4Glc-beta1->1'Cer | H2O + GA1 => Galactose + GA2 | cytosol | 3.2.1.23 | - | -
rxn02495: beta-D-Galactosyl-1,4-beta-D-glucosylceramide | H2O + GA2 => N-Acetyl-D-chondrosamine + LacCer | cytosol | 3.2.1.52 | - | -
rxn03548 | trans-3-Chloro-2-propene-1-ol => 2 H+ + 3-Chloroallyl aldehyde | cytosol | 1.1.1.1 | - | -
rxn03549 | cis-3-Chloro-2-propene-1-ol => 2 H+ + 3-Chloroallyl aldehyde | cytosol | 1.1.1.1 | - | -
rxn03891: trans-hexaprenyltranstransferase | Isopentenyldiphosphate + all-trans-Hexaprenyl diphosphate => PPi + all-trans-Heptaprenyl diphosphate | cytosol | 2.5.1.30 | - | -
rxn04960: CoA:NADP+ oxidoreductase | NADPH + H+ + CoA-disulfide => NADP + 2 CoA | cytosol | 1.8.1.14 | - | -
rxn05030: di-trans,poly-cis-decaprenyl-diphosphate:isopentenyl-diphosphate | Isopentenyldiphosphate + all trans Decaprenyl diphosphate => PPi + Bactoprenyl diphosphate | cytosol | 2.5.1.31 | - | -
rxn08958: murein polymerizing transglycosylase 2 (three linked units) | Undecaprenyl-diphospho-N-acetylmuramoyl--N-acetylglucosamine-L-ala-D-glu-meso-2-6-diaminopimeloyl-D-ala-D-ala + two linked disacharide pentapeptide murein units (uncrosslinked, middle of chain) <=> Bactoprenyl diphosphate + three linked disacharide pentapeptide murein units (uncrosslinked, middle of chain) | cytosol | - | - | -
rxn08889: murein crosslinking transpeptidase 1A:(A2pm->D-ala) (periplasm) | three linked disacharide pentapeptide murein units (uncrosslinked, middle of chain) <=> 2 D-Alanine + three disacharide linked murein units (pentapeptide crosslinked tetrapeptide (A2pm->D-ala) tetrapeptide corsslinked tetrapeptide (A2pm->D-ala)) (middle of chain) | cytosol | - | - | -
rxn08890: murein D,D-carboxypeptidase (murein5px4p) (periplasm) | H2O + two disacharide linked murein units, pentapeptide crosslinked tetrapeptide (A2pm->D-ala) (middle of chain) <=> D-Alanine + two disacharide linked murein units, tetrapeptide corsslinked tetrapeptide (A2pm->D-ala) (middle of chain) | cytosol | 3.4.16.4 | - | -
rxn08891: murein D,D-carboxypeptidase (murein5px4px4p) (periplasm) | H2O + three disacharide linked murein units (pentapeptide crosslinked tetrapeptide (A2pm->D-ala) tetrapeptide corsslinked tetrapeptide (A2pm->D-ala)) (middle of chain) <=> D-Alanine + three disacharide linked murein units (tetrapeptide crosslinked tetrapeptide (A2pm->D-ala) & tetrapeptide corsslinked tetrapeptide (A2pm->D-ala)) (middle of chain) | cytosol | 3.4.16.4 | - | -
rxn08892: murein D,D-carboxypeptidase (murein5p5p) (periplasm) | H2O + two linked disacharide pentapeptide murein units (uncrosslinked, middle of chain) <=> D-Alanine + two linked disacharide pentapeptide and tetrapeptide murein units (uncrosslinked, middle of chain) | cytosol | 3.4.16.4 | - | -
rxn08893: murein D,D-carboxypeptidase (murein5p4p) (periplasm) | H2O + two linked disacharide pentapeptide and tetrapeptide murein units (uncrosslinked, middle of chain) <=> D-Alanine + two linked disacharide tetrapeptide murein units (uncrosslinked, middle of chain) | cytosol | 3.4.16.4 | - | -
rxn08894: murein D,D-carboxypeptidase (murein5p3p) (periplasm) | H2O + two linked disacharide pentapeptide and tripeptide murein units (uncrosslinked, middle of chain) <=> D-Alanine + two linked disacharide tetrapeptide and tripeptide murein units (uncrosslinked, middle of chain) | cytosol | 3.4.16.4 | - | -
rxn08927: murein L,D-carboxypeptidase (murein4p4p) (periplasm) | H2O + two linked disacharide tetrapeptide murein units (uncrosslinked, middle of chain) <=> D-Alanine + two linked disacharide tetrapeptide and tripeptide murein units (uncrosslinked, middle of chain) | cytosol | 3.4.17.13 | - | -
rxn08929: murein L,D-carboxypeptidase (murein4p3p) (periplasm) | H2O + two linked disacharide tetrapeptide and tripeptide murein units (uncrosslinked, middle of chain) <=> D-Alanine + two linked disacharide tripeptide murein units (uncrosslinked, middle of chain) | cytosol | 3.4.17.13 | - | -
rxn08897: murein D,D-endopeptidase (murein5px4p) (periplasm) | H2O + two disacharide linked murein units, pentapeptide crosslinked tetrapeptide (A2pm->D-ala) (middle of chain) <=> two linked disacharide pentapeptide and tetrapeptide murein units (uncrosslinked, middle of chain) | cytosol | - | - | -
rxn05050: 5'-ribonucleotide phosphohydrolase | H2O + 5'-Ribonucleotide => Phosphate + H+ + Ribonucleoside | cytosol | 3.1.3.5 | - | -
rxn05247: FACOAL140(ISO) | ATP + CoA + H+ + fa1 => PPi + AMP + fa1coa | cytosol | 6.2.1.3 | - | -
rxn05269: G3POA_BS | Glycerol-3-phosphate + 0.1 Palmitoyl-CoA + 0.03 strcoa + 0.03 Myristoyl-CoA + 0.07 fa11coa + 0.17 fa12coa + 0.01 fa1coa + 0.2 fa3coa + 0.34 fa4coa + 0.05 fa6coa <=> CoA + 0.01 1ag3p_BS | cytosol | 2.3.1.15 | - | -
rxn10410: glycerol-3-phosphate O-acyltransferase | Glycerol-3-phosphate + 0.1 Palmitoyl-CoA + 0.03 strcoa + 0.03 Myristoyl-CoA + 0.07 Iso-C17:0 CoA + 0.17 Anteiso-C17:0 CoA + 0.01 Iso-C14:0 CoA + 0.2 Iso-C15:0 CoA + 0.34 Anteiso-C15:0 CoA + 0.05 Iso-C16:0 CoA <=> CoA + 0.01 1ag3p_BS | cytosol | 2.3.1.15 | - | -
rxn10207: isotetradecanoyl-glycerol-3-phosphate O-acyltransferase | Glycerol-3-phosphate + fa1coa => CoA + 1-isotetradecanoyl-sn-glycerol 3-phosphate | cytosol | 2.3.1.15 | - | -
rxn05248: FACOAL150(anteiso) | ATP + CoA + H+ + fa4 => PPi + AMP + fa4coa | cytosol | 6.2.1.3 | - | -
rxn10209: anteisopentadecanoyl-glycerol-3-phosphate O-acyltransferase | Glycerol-3-phosphate + fa4coa => CoA + 1-anteisopentadecanoyl-sn-glycerol 3-phosphate | cytosol | 2.3.1.15 | - | -
rxn05249: FACOAL150(ISO) | ATP + CoA + H+ + fa3 => PPi + AMP + fa3coa | cytosol | 6.2.1.3 | - | -
rxn10208: isopentadecanoyl-glycerol-3-phosphate O-acyltransferase | Glycerol-3-phosphate + fa3coa => CoA + 1-isopentadecanoyl-sn-glycerol 3-phosphate | cytosol | 2.3.1.15 | - | -
rxn05250: FACOAL160(ISO) | ATP + CoA + H+ + fa6 => PPi + AMP + fa6coa | cytosol | 6.2.1.3 | - | -
rxn10210: isohexadecanoyl-glycerol-3-phosphate O-acyltransferase | Glycerol-3-phosphate + fa6coa => CoA + 1-isohexadecanoyl-sn-glycerol 3-phosphate | cytosol | 2.3.1.15 | - | -
rxn05251: FACOAL170(anteiso) | ATP + CoA + H+ + fa12 => PPi + AMP + fa12coa | cytosol | 6.2.1.3 | - | -
rxn10206: anteisoheptadecanoyl-glycerol-3-phosphate O-acyltransferase | Glycerol-3-phosphate + fa12coa => CoA + 1-anteisoheptadecanoyl-sn-glycerol 3-phosphate | cytosol | 2.3.1.15 | - | -
rxn05252: FACOAL170(ISO) | ATP + CoA + H+ + fa11 => PPi + AMP + fa11coa | cytosol | 6.2.1.3 | - | -
rxn10205: isoheptadecanoyl-glycerol-3-phosphate O-acyltransferase | Glycerol-3-phosphate + fa11coa => CoA + 1-isoheptadecanoyl-sn-glycerol 3-phosphate | cytosol | 2.3.1.15 | - | -
rxn05457: tetradecanoyl-ACP:[acyl-carrier-protein] transferase | CoA + Myristoyl-ACP <=> Myristoyl-CoA + ACP | cytosol | 2.3.1.1 | - | -
rxn10203: myristoyl-glycerol-3-phosphate O-acyltransferase | Glycerol-3-phosphate + Myristoyl-CoA => CoA + 1-tetradecanoyl-sn-glycerol 3-phosphate | cytosol | 2.3.1.15 | - | -
rxn08548: glycerol-3-phosphate acyltransferase (C14:1) | Glycerol-3-phosphate + Tetradecenoyl-ACP <=> ACP + 1-tetradec-7-enoyl-sn-glycerol 3-phosphate | cytosol | 2.3.1.15 | - | -
rxn08552: glycerol-3-phosphate acyltransferase (C18:1) | Glycerol-3-phosphate + Octadecenoyl-ACP <=> ACP + 1-octadec-11-enoyl-sn-glycerol 3-phosphate | cytosol | 2.3.1.15 | - | -
rxn05762: Chloride:hydrogen-peroxide oxidoreductase | H2O2 + 2 Cl- + 2 RH <=> 2 H2O + 2 RCl | cytosol | 1.11.1.10 | - | -
rxn13963: chloride:hydrogen-peroxide oxidoreductase | H2O2 + Cl- + RH <=> 2 H2O + RCl | cytosol | 1.11.1.10 | - | -
rxn05872: Secondary_alcohol:NAD+ oxidoreductase | NADH + H+ + Ketone => NAD + Secondary alcohol | cytosol | 1.1.1.1 | - | -
rxn05874: Orthophosphoric-monoester phosphohydrolase (alkaline optimum) | H2O + Phosphate monoester => Phosphate + Alcohol + H+ | cytosol | 3.1.3.1, 3.1.3.2 | - | -
rxn12013: thiol-containing-reductant:hydroperoxide oxidoreductase | H2O + Alcohol + R-S-S-R => 2 RSH + ROOH | cytosol | 1.11.1.15 | - | -
rxn07199: thiol-containing-reductant:hydroperoxide oxidoreductase | 2 RSH + ROOH <=> H2O + ROH + R-S-S-R | cytosol | 1.11.1.15 | - | -
rxn05934: L-Histidinal:NAD+ oxidoreductase | 2 NADH + H+ + L-Histidine => H2O + 2 NAD + L-Histidinal | cytosol | 1.1.1.23 | - | -
rxn05979: (S)-2-Hydroxy-acid:oxygen 2-oxidoreductase | O2 + (S)-2-Hydroxyacid => H2O2 + 2-Oxo acid | cytosol | 1.1.3.15 | - | -
rxn05778 | NADH + NH3 + 2-Oxo acid => H2O + NAD + alpha-Amino acid | cytosol | 1.4.1.1, 1.4.1.2, 1.4.1.3, 1.4.1.4, 1.4.1.5, 1.4.1.7, 1.4.1.8, 1.4.1.9, 1.4.1.10, 1.4.1.12, 1.4.1.15, 1.4.1.19, 1.4.1.20 | - | -